Trichoderma novae-zelandiae TUCIM 1340 v1.0 (Trinov1)

Carbohydrate-active enzymes of this genome, by CAZy family (JGI protein ids).
Taxonomy ID: 173947
Lineage: cellular organisms; Eukaryota; Opisthokonta; Fungi; Dikarya; Ascomycota; saccharomyceta; Pezizomycotina; leotiomyceta; sordariomyceta; Sordariomycetes; Hypocreomycetidae; Hypocreales; Hypocreaceae; Trichoderma
PMID: 41775999
Glycoside Hydrolases (GH) in 213 proteins; GlycosylTransferases (GT) in 97 proteins; Polysaccharide Lyases (PL) in 6 proteins; Carbohydrate Esterases (CE) in 12 proteins; Auxiliary Activitys (AA) in 31 proteins; Carbohydrate-Binding Modules (CBM) in 47 proteins

GH1 (2): 735964; 763590
GH2 (7): 752992; 773100; 440178; 314237; 725858; 772439; 751194
GH3 (13): 733839; 728520; 751141; 751821; 725046; 328073; 323874; 751136; 729499; 739673; 763641; 728812; 328435
GH5 (6): 738088; 757694; 474792; 759250; 673464; 729451
GH5+CBM1 (1): 731861
GH7+CBM1 (2): 732923; 751902
GH10 (1): 711171
GH11 (3): 747696; 746687; 728650
GH12 (2): 298182; 733631
GH13 (4): 752162; 763854; 764845; 711499
GH13+GH133 (1): 588807
GH15 (1): 740332
GH15+CBM20 (1): 734340
GH16 (14): 223419; 739379; 719642; 689085; 715467; 724403; 733968; 744867; 682497; 728896; 768129; 721429; 692894; 121226
GH17 (5): 733815; 751456; 635879; 251807; 233808
GH18 (14): 715099; 759387; 219138; 745365; 428703; 334732; 755826; 618459; 754237; 725958; 770482; 715779; 759729; 278047
GH18+CBM1 (3): 756734; 638263; 756221
GH20 (3): 380241; 752073; 750045
GH24 (1): 716636
GH25 (1): 519043
GH27 (8): 722311; 753213; 733293; 764759; 366763; 713460; 758299; 753143
GH28 (4): 757670; 764765; 746676; 728473
GH30 (5): 333823; 451367; 772433; 751925; 182110
GH31 (4): 725851; 756238; 724898; 759487
GH36 (2): 726365; 753047
GH37 (2): 321658; 632450
GH38 (1): 737115
GH39 (1): 746691
GH43+CBM66 (1): 180176
GH43+CBM91 (1): 736205
GH45+CBM1 (1): 757040
GH47 (8): 736765; 723776; 112091; 448451; 732058; 740907; 477970; 415735
GH54+CBM42 (2): 734116; 54930
GH55 (6): 715267; 725340; 726472; 770139; 730887; 719640
GH62 (1): 748878
GH63 (1): 724862
GH64 (3): 223740; 764243; 771638
GH65 (2): 764901; 739842
GH67 (1): 757173
GH71 (2): 657272; 727675
GH71+CBM24+CBM24 (2): 748873; 728810
GH71+CBM24+CBM24+CBM24 (1): 580668
GH72 (3): 743990; 227035; 742777
GH72+CBM43 (2): 754597; 753275
GH74+CBM1 (1): 758480
GH75 (2): 742530; 733856
GH76 (7): 520567; 764536; 721405; 744130; 717187; 265876; 49790
GH78 (1): 768826
GH79 (4): 719687; 293809; 749041; 730760
GH81 (1): 729291
GH81+CBM92 (1): 725427
GH89 (2): 452753; 748244
GH92 (7): 751551; 757894; 731178; 740549; 722214; 751862; 760890
GH95 (4): 747784; 756854; 639999; 753171
GH105 (1): 713183
GH115 (1): 531892
GH125 (2): 722502; 761928
GH128 (4): 720254; 738718; 195759; 754570
GH132 (2): 32008; 353491
GH152 (1): 760228
GH154 (1): 274592
GH195 (2): 751224; 328900
GHnc (12): 764764; 730738; 772452; 759463; 761619; 222228; 748927; 438272; 58586; 233844; 753976; 766975
GT1 (8): 759257; 677575; 752733; 727886; 387478; 761864; 638142; 543457
GT2 (14): 744442; 735396; 758321; 727112; 725798; 769834; 713791; 768998; 719823; 743793; 717874; 750932; 750994; 107686
GT3 (1): 394950
GT4 (5): 198195; 725918; 715822; 755581; 228649
GT8 (3): 762289; 762638; 741089
GT15 (4): 722838; 770965; 332720; 730969
GT17 (1): 733592
GT20 (4): 680719; 727152; 593178; 751446
GT21 (1): 725530
GT22 (4): 306121; 731606; 761373; 723538
GT24 (1): 728360
GT31 (2): 771991; 761931
GT32 (8): 770352; 768880; 718778; 126079; 770380; 726717; 333363; 582565
GT33 (1): 51840
GT34 (2): 689081; 754012
GT35 (1): 50658
GT39 (3): 741732; 732042; 392431
GT41 (1): 746103
GT48 (1): 728363
GT50 (1): 726018
GT57 (2): 733374; 743325
GT58 (1): 759889
GT59 (1): 731150
GT62 (3): 691669; 751013; 175282
GT64 (2): 727213; 730880
GT66 (1): 737948
GT69 (4): 632978; 732040; 617264; 549257
GT71 (1): 748046
GT76 (1): 478473
GT90 (6): 433360; 728684; 548530; 633688; 742589; 738564
GTnc (9): 761693; 757398; 729827; 677791; 761980; 728429; 737712; 718305; 733090
PL7 (2): 713965; 719620
PL8 (1): 197928
PL20 (2): 757577; 734321
PL38 (1): 191777
CE1 (1): 742424
CE4 (1): 750582
CE5 (3): 725323; 720063; 716762
CE5+CBM1 (1): 738169
CE9 (1): 535741
CE16 (2): 721872; 725369
AA1 (8): 737700; 746368; 744706; 765231; 728415; 741005; 733986; 645557
AA2 (1): 723669
AA3 (11): 714399; 751797; 725953; 369555; 764406; 760519; 17643; 746194; 717230; 579557; 734054
AA5 (1): 737444
AA6 (1): 727754
AA9 (2): 662992; 749612
AA9+CBM1 (1): 761235
AA11 (3): 750648; 50026; 294702
AA12 (1): 112302
AA14 (2): 768149; 327396
CBM1 (2): 738175; 751917
CBM1+CE15 (1): 757573
CBM1+GH5 (1): 713194
CBM1+GH6 (1): 759826
CBM18+CE4 (1): 761584
CBM18+CE4+CBM18 (1): 379097
CBM18+GH16 (1): 749234
CBM21 (1): 761608
CBM48 (1): 758441
CBM50 (2): 745265; 735844
CBM50+CBM18+GH18 (2): 760062; 738149
CBM50+CBM50 (1): 738143
CBM50+CBM50+CBM18+GH18 (2): 761623; 727092
CBM66 (1): 766528
CBMnc (4): 718798; 733975; 749660; 758402